A KEGG organism pathway
Organism: Semicossyphus pulcher (California sheephead) (Eukaryotes > Animals > Fishes > other Teleostei)
The steps and any description are KEGG's general ones. This genome's genes are matched to them by orthology.

[Reaction sequence 1 (genes listed for only part of it)]
Step 1: 4-Hydroxybenzoate + all-trans-Polyprenyl diphosphate => 4-Hydroxy-3-polyprenylbenzoate. all-trans-Polyprenyl diphosphate + 4-Hydroxybenzoate <=> 4-Hydroxy-3-polyprenylbenzoate + Diphosphate (R05000, EC 2.5.1.39). Catalysed by 4-hydroxybenzoate polyprenyltransferase: coq2 (138610439).
Step 2: 4-Hydroxy-3-polyprenylbenzoate => 3,4-Dihydroxy-5-polyprenylbenzoate. 4-Hydroxy-3-polyprenylbenzoate + 2 Reduced [2Fe-2S] ferredoxin + Oxygen + 2 H+ <=> 3,4-Dihydroxy-5-polyprenylbenzoate + 2 Oxidized [2Fe-2S] ferredoxin + H2O (R08770, EC 1.14.15.45). Catalysed by 4-hydroxy-3-polyprenylbenzoate 5-hydroxylase / 2-methoxy-6-polyprenylphenol 4-hydroxylase: coq6 (138591042).
Step 3: 3,4-Dihydroxy-5-polyprenylbenzoate => 3-Methoxy-4-hydroxy-5-polyprenylbenzoate. 3,4-Dihydroxy-5-polyprenylbenzoate + S-Adenosyl-L-methionine <=> 3-Methoxy-4-hydroxy-5-polyprenylbenzoate + S-Adenosyl-L-homocysteine (R08771, EC 2.1.1.114). Catalysed by polyprenyldihydroxybenzoate methyltransferase / 3-demethylubiquinol 3-O-methyltransferase: coq3 (138584640).
Step 4: 3-Methoxy-4-hydroxy-5-polyprenylbenzoate => 2-Polyprenyl-6-methoxyphenol. 3-Methoxy-4-hydroxy-5-polyprenylbenzoate <=> 2-Polyprenyl-6-methoxyphenol + CO2 (R08772, EC 4.1.1.130). Catalysed by 4-hydroxy-3-methoxy-5-polyprenylbenzoate decarboxylase: coq4 (138602337).
Step 5: 2-Polyprenyl-6-methoxyphenol => 2-Methoxy-6-all-trans-polyprenyl-1,4-benzoquinol. 2-Polyprenyl-6-methoxyphenol + 2 Reduced [2Fe-2S] ferredoxin + Oxygen + 2 H+ <=> 2-Methoxy-6-all-trans-polyprenyl-1,4-benzoquinol + 2 Oxidized [2Fe-2S] ferredoxin + H2O (R13426, EC 1.14.15.46). Catalysed by 4-hydroxy-3-polyprenylbenzoate 5-hydroxylase / 2-methoxy-6-polyprenylphenol 4-hydroxylase: coq6.
Step 6: 2-Methoxy-6-all-trans-polyprenyl-1,4-benzoquinol => 5-Methoxy-2-methyl-3-(all-trans-polyprenyl)benzene-1,4-diol. S-Adenosyl-L-methionine + 2-Methoxy-6-all-trans-polyprenyl-1,4-benzoquinol <=> S-Adenosyl-L-homocysteine + 5-Methoxy-2-methyl-3-(all-trans-polyprenyl)benzene-1,4-diol (R09737, EC 2.1.1.201). Catalysed by 2-methoxy-6-polyprenyl-1,4-benzoquinol methylase: coq5 (138610715).
Step 7: 5-Methoxy-2-methyl-3-(all-trans-polyprenyl)benzene-1,4-diol <=> 2-Polyprenyl-3-methyl-6-methoxy-1,4-benzoquinone. Reaction R13456. No gene is listed for this step.
Step 8: 2-Polyprenyl-3-methyl-6-methoxy-1,4-benzoquinone => 2-Polyprenyl-3-methyl-5-hydroxy-6-methoxy-1,4-benzoquinone. 2-Polyprenyl-3-methyl-6-methoxy-1,4-benzoquinone + NADH + Oxygen <=> 2-Polyprenyl-3-methyl-5-hydroxy-6-methoxy-1,4-benzoquinone + NAD+ + H2O (R13408, EC 1.14.13.253). Catalysed by 3-demethoxyubiquinone 3-hydroxylase (NADH): coq7 (138594997).
Step 9: 2-Polyprenyl-3-methyl-5-hydroxy-6-methoxy-1,4-benzoquinone <=> Ubiquinone. 2-Polyprenyl-3-methyl-5-hydroxy-6-methoxy-1,4-benzoquinone + S-Adenosyl-L-methionine <=> Ubiquinone + S-Adenosyl-L-homocysteine (R08781, EC 2.1.1.64). Catalysed by polyprenyldihydroxybenzoate methyltransferase / 3-demethylubiquinol 3-O-methyltransferase: coq3.

[Further reactions]
- Phylloquinol => Vitamin K1 epoxide. Gla protein + Vitamin K1 epoxide + H2O <=> Gla protein precursor + Phylloquinol + CO2 + Oxygen (R05144, EC 4.1.1.90). Catalysed by vitamin K-dependent gamma-carboxylase: ggcx (138602098).
- Vitamin K1 epoxide => Phylloquinone. Phylloquinone + Oxidized dithiothreitol + H2O <=> Vitamin K1 epoxide + Dithiothreitol (R03511, EC 1.17.4.4). Catalysed by vitamin-K-epoxide reductase (warfarin-sensitive): vkorc1 (138593345), vkorc1l1 (138601881).
- Phylloquinone => Phylloquinol. Phylloquinone + NADH + H+ <=> Phylloquinol + NAD+ (R03816, EC 1.6.5.2). Catalysed by NAD(P)H dehydrogenase (quinone): 138592606, nqo1 (138606810).
- Menaquinol => 2,3-Epoxymenaquinone. 2,3-Epoxymenaquinone + Gla protein + H2O <=> Menaquinol + Gla protein precursor + CO2 + Oxygen (R09991, EC 4.1.1.90). Catalysed by vitamin K-dependent gamma-carboxylase: ggcx.
- 2,3-Epoxymenaquinone => Menaquinone. 2,3-Epoxymenaquinone + Dithiothreitol <=> Menaquinone + Oxidized dithiothreitol + H2O (R09992, EC 1.17.4.4). Catalysed by vitamin-K-epoxide reductase (warfarin-sensitive): vkorc1, vkorc1l1.
- Menaquinone => Menaquinol. Menaquinone + H+ + NADH <=> Menaquinol + NAD+ (R02964, EC 1.6.5.2). Catalysed by NAD(P)H dehydrogenase (quinone): 138592606, nqo1.
- L-Tyrosine => 3-(4-Hydroxyphenyl)pyruvate. L-Tyrosine + 2-Oxoglutarate <=> 3-(4-Hydroxyphenyl)pyruvate + L-Glutamate (R00734, EC 2.6.1.5). Catalysed by tyrosine aminotransferase: tat (138612726).
- 3-(4-Hydroxyphenyl)pyruvate => Homogentisate. 3-(4-Hydroxyphenyl)pyruvate + Oxygen <=> Homogentisate + CO2 (R02521, EC 1.13.11.27). Catalysed by 4-hydroxyphenylpyruvate dioxygenase: hpda (138603759), 138610560.
- 2-Hexaprenyl-3-methyl-5-hydroxy-6-methoxy-1,4-benzoquinone => Ubiquinone. 2-Hexaprenyl-3-methyl-5-hydroxy-6-methoxy-1,4-benzoquinone + S-Adenosyl-L-methionine <=> Ubiquinone-6 + S-Adenosyl-L-homocysteine (R02175, EC 2.1.1.64). Catalysed by polyprenyldihydroxybenzoate methyltransferase / 3-demethylubiquinol 3-O-methyltransferase: coq3.
- S-Adenosyl-L-methionine + 3-Demethylubiquinone-9 <=> S-Adenosyl-L-homocysteine + Ubiquinone-9 (R07235, EC 2.1.1.64). Catalysed by polyprenyldihydroxybenzoate methyltransferase / 3-demethylubiquinol 3-O-methyltransferase: coq3.
- 2-Polyprenyl-6-methoxyphenol + Oxygen <=> 2-Polyprenyl-6-methoxy-1,4-benzoquinone + H2O (R08773, EC 1.14.13.-). Catalysed by 4-hydroxy-3-polyprenylbenzoate 5-hydroxylase / 2-methoxy-6-polyprenylphenol 4-hydroxylase: coq6.
- 2-Polyprenyl-6-methoxy-1,4-benzoquinone + S-Adenosyl-L-methionine <=> 2-Polyprenyl-3-methyl-6-methoxy-1,4-benzoquinone + S-Adenosyl-L-homocysteine (R08774). Catalysed by 2-methoxy-6-polyprenyl-1,4-benzoquinol methylase: coq5.

This pathway is Ubiquinone and other terpenoid-quinone biosynthesis - Semicossyphus pulcher (California sheephead).
KEGG pathway spul00130
Class: Metabolism > Metabolism of cofactors and vitamins

[Modules complete in this genome]
- Ubiquinone biosynthesis, eukaryotes, 4-hydroxybenzoate + polyprenyl-PP => ubiquinone (M00128)
